A KEGG organism pathway
Organism: Shewanella rhizosphaerae (Prokaryotes > Bacteria > other Gammaproteobacteria > Shewanella)
Projected from a reference pathway through KEGG orthologs, so not all of it need apply to this organism.

Reaction sequence 1
1) Acetyl-CoA + Oxaloacetate <=> Citrate. Citrate + CoA <=> Acetyl-CoA + H2O + Oxaloacetate (R00351, EC 2.3.3.1, 2.3.3.5). Catalysed by citrate synthase: K0I63_08450; 2-methylcitrate synthase: prpC (K0I63_09335).
2) Citrate <=> Isocitrate. Citrate <=> cis-Aconitate + H2O (R01325, EC 4.2.1.3). Catalysed by aconitate hydratase 2 / 2-methylisocitrate dehydratase: acnB (K0I63_17680). Then: Isocitrate <=> cis-Aconitate + H2O (R01900, EC 4.2.1.3). Catalysed by aconitate hydratase 2 / 2-methylisocitrate dehydratase: acnB. Alternatively: Citrate <=> Isocitrate (R01324, EC 4.2.1.3). Catalysed by aconitate hydratase 2 / 2-methylisocitrate dehydratase: acnB.
3) Isocitrate => 2-Oxoglutarate. Isocitrate + NADP+ <=> Oxalosuccinate + NADPH + H+ (R01899, EC 1.1.1.42). Catalysed by isocitrate dehydrogenase: K0I63_08010. Then: Oxalosuccinate <=> 2-Oxoglutarate + CO2 (R00268, EC 1.1.1.42). Catalysed by isocitrate dehydrogenase: K0I63_08010. Alternatively: Isocitrate + NADP+ <=> 2-Oxoglutarate + CO2 + NADPH + H+ (R00267, EC 1.1.1.42). Catalysed by isocitrate dehydrogenase: K0I63_08010. Alternatively: Isocitrate + NAD+ <=> 2-Oxoglutarate + CO2 + NADH + H+ (R00709, EC 1.1.1.41). Catalysed by isocitrate dehydrogenase (NAD+): K0I63_14270.
4) 2-Oxoglutarate + Enzyme N6-(lipoyl)lysine => [Dihydrolipoyllysine-residue succinyltransferase] S-succinyldihydrolipoyllysine. 2-Oxoglutarate + Thiamin diphosphate <=> 3-Carboxy-1-hydroxypropyl-ThPP + CO2 (R00621, EC 1.2.4.2). Catalysed by 2-oxoglutarate dehydrogenase E1 component: sucA (K0I63_08475). Then: 3-Carboxy-1-hydroxypropyl-ThPP + Enzyme N6-(lipoyl)lysine <=> [Dihydrolipoyllysine-residue succinyltransferase] S-succinyldihydrolipoyllysine + Thiamin diphosphate (R03316, EC 1.2.4.2). Catalysed by 2-oxoglutarate dehydrogenase E1 component: sucA. Alternatively: 2-Oxoglutarate + Enzyme N6-(lipoyl)lysine <=> [Dihydrolipoyllysine-residue succinyltransferase] S-succinyldihydrolipoyllysine + CO2 (R01700, EC 1.2.4.2). Catalysed by 2-oxoglutarate dehydrogenase E1 component: sucA.
5) [Dihydrolipoyllysine-residue succinyltransferase] S-succinyldihydrolipoyllysine <=> Succinyl-CoA + Enzyme N6-(dihydrolipoyl)lysine. Succinyl-CoA + Enzyme N6-(dihydrolipoyl)lysine <=> CoA + [Dihydrolipoyllysine-residue succinyltransferase] S-succinyldihydrolipoyllysine (R02570, EC 2.3.1.61). Catalysed by 2-oxoglutarate dehydrogenase E2 component (dihydrolipoamide succinyltransferase): odhB (K0I63_08480).
6) Enzyme N6-(dihydrolipoyl)lysine <=> Enzyme N6-(lipoyl)lysine. Enzyme N6-(dihydrolipoyl)lysine + NAD+ <=> Enzyme N6-(lipoyl)lysine + NADH + H+ (R07618, EC 1.8.1.4). Catalysed by dihydrolipoyl dehydrogenase: lpdA (K0I63_17705).
7) Succinyl-CoA <=> Succinate. ATP + Succinate + CoA <=> ADP + Orthophosphate + Succinyl-CoA (R00405, EC 6.2.1.5). Catalysed by succinyl-CoA synthetase alpha subunit: sucD (K0I63_08490); succinyl-CoA synthetase beta subunit: sucC (K0I63_08485).
8) Succinate <=> Fumarate. Quinone + Succinate <=> Hydroquinone + Fumarate (R02164, EC 1.3.5.1). Catalysed by succinate dehydrogenase flavoprotein subunit: K0I63_01710; succinate dehydrogenase flavoprotein subunit: sdhA (K0I63_08465); succinate dehydrogenase iron-sulfur subunit: K0I63_08470; succinate dehydrogenase cytochrome b subunit: sdhC (K0I63_08455); succinate dehydrogenase membrane anchor subunit: sdhD (K0I63_08460); succinate dehydrogenase iron-sulfur subunit: K0I63_01715; succinate dehydrogenase subunit C: K0I63_01700, K0I63_01705.
9) Fumarate <=> (S)-Malate. (S)-Malate <=> Fumarate + H2O (R01082, EC 4.2.1.2). Catalysed by fumarate hydratase, class I: K0I63_09840; fumarate hydratase, class II: K0I63_00330.
10) (S)-Malate <=> Oxaloacetate. (S)-Malate + NAD+ <=> Oxaloacetate + NADH + H+ (R00342, EC 1.1.1.37). Catalysed by malate dehydrogenase: mdh (K0I63_04475).

Reaction sequence 2
1) Pyruvate + Thiamin diphosphate => 2-(alpha-Hydroxyethyl)thiamine diphosphate. Pyruvate + Thiamin diphosphate <=> 2-(alpha-Hydroxyethyl)thiamine diphosphate + CO2 (R00014, EC 1.2.4.1). Catalysed by pyruvate dehydrogenase E1 component: aceE (K0I63_17715).
2) 2-(alpha-Hydroxyethyl)thiamine diphosphate + Enzyme N6-(lipoyl)lysine <=> [Dihydrolipoyllysine-residue acetyltransferase] S-acetyldihydrolipoyllysine + Thiamin diphosphate (R03270, EC 1.2.4.1). Catalysed by pyruvate dehydrogenase E1 component: aceE.
3) [Dihydrolipoyllysine-residue acetyltransferase] S-acetyldihydrolipoyllysine <=> Acetyl-CoA + Enzyme N6-(dihydrolipoyl)lysine. Acetyl-CoA + Enzyme N6-(dihydrolipoyl)lysine <=> CoA + [Dihydrolipoyllysine-residue acetyltransferase] S-acetyldihydrolipoyllysine (R02569, EC 2.3.1.12). Catalysed by pyruvate dehydrogenase E2 component (dihydrolipoyllysine-residue acetyltransferase): aceF (K0I63_17710).
  Alternative to steps 1-3: Pyruvate => Acetyl-CoA. Pyruvate + CoA + NAD+ <=> Acetyl-CoA + CO2 + NADH + H+ (R00209, EC 1.2.1.104). Catalysed by pyruvate dehydrogenase E1 component: aceE; dihydrolipoyl dehydrogenase: lpdA; pyruvate dehydrogenase E2 component (dihydrolipoyllysine-residue acetyltransferase): aceF.
4) Enzyme N6-(dihydrolipoyl)lysine <=> Enzyme N6-(lipoyl)lysine. Reaction R07618 (lpdA), as in step 6 of reaction sequence 1.

Further reactions
  Oxaloacetate => Phosphoenolpyruvate. ATP + Oxaloacetate <=> ADP + Phosphoenolpyruvate + CO2 (R00341, EC 4.1.1.49). Catalysed by phosphoenolpyruvate carboxykinase (ATP): K0I63_18780.
  Fumarate <=> Succinate. Succinate + 2 Ferricytochrome c <=> Fumarate + 2 Ferrocytochrome c (R13137, EC 1.3.2.4). Catalysed by fumarate reductase (cytochrome): K0I63_16090.

Compounds on the reference map, across all species
Pyruvate; Acetyl-CoA; 2-Oxoglutarate; Oxaloacetate; Succinate; Thiamin diphosphate; Phosphoenolpyruvate; Succinyl-CoA; Fumarate; (S)-Malate; Citrate; Isocitrate; cis-Aconitate; 2-(alpha-Hydroxyethyl)thiamine diphosphate; Oxalosuccinate; 3-Carboxy-1-hydroxypropyl-ThPP; Enzyme N6-(lipoyl)lysine; Enzyme N6-(dihydrolipoyl)lysine; [Dihydrolipoyllysine-residue succinyltransferase] S-succinyldihydrolipoyllysine; [Dihydrolipoyllysine-residue acetyltransferase] S-acetyldihydrolipoyllysine

The pathway described above: Citrate cycle (TCA cycle) - Shewanella rhizosphaerae
KEGG pathway srhs00020
Class: Metabolism > Carbohydrate metabolism

The citrate cycle (TCA cycle, Krebs cycle) is an important aerobic pathway for the final steps of the oxidation of carbohydrates and fatty acids. The cycle starts with acetyl-CoA, the activated form of acetate, derived from glycolysis and pyruvate oxidation for carbohydrates and from beta oxidation of fatty acids. The two-carbon acetyl group in acetyl-CoA is transferred to the four-carbon compound of oxaloacetate to form the six-carbon compound of citrate. In a series of reactions two carbons in citrate are oxidized to CO2 and the reaction pathway supplies NADH for use in the oxidative phosphorylation and other metabolic processes. The pathway also supplies important precursor metabolites including 2-oxoglutarate. At the end of the cycle the remaining four-carbon part is transformed back to oxaloacetate. According to the genome sequence data, many organisms seem to lack genes for the full cycle, but contain genes for specific segments.

Modules complete in this genome
  Citrate cycle, first carbon oxidation, oxaloacetate => 2-oxoglutarate (M00010)
  Citrate cycle, second carbon oxidation, 2-oxoglutarate => oxaloacetate (M00011)
  Gluconeogenesis, oxaloacetate => fructose-6P (M00003)
  Citrate cycle (TCA cycle, Krebs cycle) (M00009)
  Pyruvate oxidation, pyruvate => acetyl-CoA (M00307)
  Methylcitrate cycle (M00982)

Related pathways
  Glycolysis / Gluconeogenesis; Ascorbate and aldarate metabolism; Fatty acid biosynthesis; Fatty acid degradation; Oxidative phosphorylation; Arginine biosynthesis; Alanine, aspartate and glutamate metabolism; Valine, leucine and isoleucine degradation; Tyrosine metabolism; D-Amino acid metabolism; Glyoxylate and dicarboxylate metabolism
